Organism: Arenibacter algicola SMS7, genome GCF_002234495.1 (Bacteroidota); 3 of 6 orthologous groups of one pathway present.

- PpsA, Phosphoenolpyruvate synthase/pyruvate phosphate dikinase (COG0574; EC 2.7.9.1;EC 2.7.9.2): AREALGSMS7_RS13235 (WP_093978718.1, 968 aa), AREALGSMS7_RS17455 (WP_093979359.1, 802 aa), AREALGSMS7_RS19525 (WP_093980673.1, 809 aa)
  pyruvate + phosphate + ATP = phosphoenolpyruvate + AMP + diphosphate + H(+); pyruvate + ATP + H2O = phosphoenolpyruvate + AMP + phosphate + 2 H(+)
- PckA, Phosphoenolpyruvate carboxykinase, ATP-dependent (COG1866; EC 4.1.1.49): AREALGSMS7_RS04115 (WP_093977362.1, 538 aa)
  oxaloacetate + ATP = phosphoenolpyruvate + ADP + CO2
- Fbp, Fructose-1,6-bisphosphatase (COG0158; EC 3.1.3.11): AREALGSMS7_RS09275 (WP_093978129.1, 335 aa), AREALGSMS7_RS15395 (WP_031443243.1, 337 aa)
  beta-D-fructose 1,6-bisphosphate + H2O = beta-D-fructose 6-phosphate + phosphate
Not found in this genome: PckG (COG1274), FbpC (COG3855), SuhB (COG0483)

Pathway or system: Gluconeogenesis.
